Styrene degradation - Caldimonas brevitalea
KEGG pathway pbh00643
Organism: Caldimonas brevitalea (Prokaryotes > Bacteria > Betaproteobacteria > Caldimonas)
Genes are placed on KEGG's reference pathway by orthology. The organism may not use every step.
Class: Metabolism > Xenobiotics biodegradation and metabolism

## Reactions
* Homogentisate => 4-Maleylacetoacetate. Homogentisate + Oxygen <=> 4-Maleylacetoacetate (R02519, EC 1.13.11.5). Catalysed by homogentisate 1,2-dioxygenase: AAW51_1007.
* 4-Maleylacetoacetate <=> 4-Fumarylacetoacetate (R03181, EC 5.2.1.2). Catalysed by maleylacetoacetate isomerase: nagL (AAW51_2907).
* 4-Fumarylacetoacetate => Fumarate + Acetoacetate. Acetoacetate + Fumarate <=> 4-Fumarylacetoacetate + H2O (R01364, EC 3.7.1.2). Catalysed by fumarylacetoacetase: AAW51_1008; fumarylacetoacetate (FAA) hydrolase: faaH (AAW51_5083).
* Lactoyl-CoA => (S)-Lactate. Lactoyl-CoA + Acetate <=> (S)-Lactate + Acetyl-CoA (R05508, EC 2.8.3.1). Catalysed by propionate CoA-transferase: pct (AAW51_4737).
* Phenylacetaldehyde => Phenylacetic acid. Phenylacetaldehyde + NAD+ + H2O <=> Phenylacetic acid + NADH + H+ (R02536, EC 1.2.1.39). Catalysed by phenylacetaldehyde dehydrogenase: feaB (AAW51_3569).
